Glycerophospholipid metabolism in Geothermobacter hydrogeniphilus

Class: Membrane lipid metabolism. Proteins placed by automatic annotation (unreviewed entries).

Member: glycerol-3-phosphate dehydrogenase [NAD(P)(+)] (EC 1.1.1.94); glycerol-3-phosphate dehydrogenase (NAD(+)) (EC 1.1.1.8). Genes: gpsA (B5V00_12345, A0A1X0XZF5)
  sn-glycerol 3-phosphate + NAD(+) = dihydroxyacetone phosphate + NADH + H(+) [RHEA:11092]
  sn-glycerol 3-phosphate + NADP(+) = dihydroxyacetone phosphate + NADPH + H(+) [RHEA:11096]
